# Multi-process regulation > circadian clock system > morning element regulation > repression factor (CHE)

Organism: Oryza sativa Kitaake
Source: MapMan bin assignment (PLAZA 5.0)

Genes assigned to this bin (1):
- OsKitaake02g393700

Identifier: 27.1.5.3
Parent bin: Multi-process regulation > circadian clock system > morning element regulation
